L-proline degradation into L-glutamate in Sphingobacterium psychroaquaticum

Class: Amino-acid degradation. Proteins placed by automatic annotation (unreviewed entries).

Sub-pathway: L-glutamate from L-proline
Step 2 of 2: L-glutamate gamma-semialdehyde dehydrogenase (EC 1.2.1.88). Genes: SAMN05660862_2154 (A0A1X7JSZ5)
  L-glutamate 5-semialdehyde + NAD(+) + H2O = L-glutamate + NADH + 2 H(+) [RHEA:30235]
